A KEGG organism pathway
Organism: Actinacidiphila bryophytorum (Prokaryotes > Bacteria > Actinomycetota > Actinacidiphila)
Genes are placed on KEGG's reference pathway by orthology. The organism may not use every step.

Reactions:
- 1-Hydroxymethylnaphthalene => 1-Naphthaldehyde. 1-Hydroxymethylnaphthalene + NAD+ <=> 1-Naphthaldehyde + NADH + H+ (R06917, EC 1.1.1.1). Catalysed by S-(hydroxymethyl)glutathione dehydrogenase / alcohol dehydrogenase: NYE86_10910.
- (2-Naphthyl)methanol => 2-Naphthaldehyde. (2-Naphthyl)methanol + NAD+ <=> 2-Naphthaldehyde + NADH + H+ (R06927, EC 1.1.1.1). Catalysed by S-(hydroxymethyl)glutathione dehydrogenase / alcohol dehydrogenase: NYE86_10910.

This pathway is Naphthalene degradation - Actinacidiphila bryophytorum.
KEGG pathway abry00626
Class: Metabolism > Xenobiotics biodegradation and metabolism
